Biosynthesis of various plant secondary metabolites - Thermococcus camini
KEGG pathway tcq00999
Organism: Thermococcus camini (Prokaryotes > Archaea > Methanobacteriota > Thermococcus)
Derived from the reference map by orthology, which does not show that the pathway is active here.
Class: Metabolism > Biosynthesis of other secondary metabolites

Reactions
L-Methionine => S-Adenosyl-L-methionine. Orthophosphate + Diphosphate + S-Adenosyl-L-methionine <=> ATP + L-Methionine + H2O (R00177, EC 2.5.1.6). Catalysed by S-adenosylmethionine synthetase: mat (TIRI35C_0937).
cis-beta-D-Glucosyl-2-hydroxycinnamate => cis-2-Hydroxycinnamate. cis-beta-D-Glucosyl-2-hydroxycinnamate + H2O <=> cis-2-Hydroxycinnamate + D-Glucose (R04998, EC 3.2.1.21). Catalysed by beta-glucosidase: TIRI35C_1806.
